# Tyrosine metabolism - Methylomarinovum caldicuralii
KEGG pathway mcau00350
Organism: Methylomarinovum caldicuralii (Prokaryotes > Bacteria > other Gammaproteobacteria > Methylomarinovum)
Derived from the reference map by orthology, which does not show that the pathway is active here.
Class: Metabolism > Amino acid metabolism

Reactions
- L-Tyrosine <=> 3-(4-Hydroxyphenyl)pyruvate. L-Tyrosine + 2-Oxoglutarate <=> 3-(4-Hydroxyphenyl)pyruvate + L-Glutamate (R00734, EC 2.6.1.1, 2.6.1.9). Catalysed by aspartate aminotransferase: MIT9_P0821; histidinol-phosphate aminotransferase: MIT9_P1054, MIT9_P1145.
- 3-(4-Hydroxyphenyl)pyruvate <=> 2-Hydroxy-3-(4-hydroxyphenyl)propenoate (R03342, EC 5.3.2.1). Catalysed by phenylpyruvate tautomerase: MIT9_P0783.
- 3,4-Dihydroxyphenylethyleneglycol <=> 3,4-Dihydroxymandelaldehyde. 3,4-Dihydroxyphenylethyleneglycol + NAD+ <=> 3,4-Dihydroxymandelaldehyde + NADH + H+ (R04880, EC 1.1.1.1). Catalysed by alcohol dehydrogenase: MIT9_P0733; alcohol dehydrogenase, propanol-preferring: MIT9_P0439.
